Hexose metabolism in Erpetoichthys calabaricus

Class: Carbohydrate metabolism. Proteins placed by automatic annotation (unreviewed entries).

Member: aldose 1-epimerase (EC 5.1.3.3). Genes: GALM (A0A8C4THL2)
  alpha-D-glucose = beta-D-glucose [RHEA:10264]
  alpha-D-galactose = beta-D-galactose [RHEA:28675]
Member: hexokinase (EC 2.7.1.1); glucokinase (EC 2.7.1.2). Genes: HKDC1 (A0A8C4RF78), HK1 (A0A8C4RFB2), LOC114660278 (A0A8C4S9K8)
  D-glucose + ATP = D-glucose 6-phosphate + ADP + H(+) [RHEA:17825]
  a D-hexose + ATP = a D-hexose 6-phosphate + ADP + H(+) [RHEA:22740]
Member: hexokinase (EC 2.7.1.1); glucokinase (EC 2.7.1.2). Genes: HK2 (A0A8C4RDH1), HKDC1 (A0A8C4RFF9)
  D-glucose + ATP = D-glucose 6-phosphate + ADP + H(+) [RHEA:17825]
  a D-hexose + ATP = a D-hexose 6-phosphate + ADP + H(+) [RHEA:22740]
  D-fructose + ATP = D-fructose 6-phosphate + ADP + H(+) [RHEA:16125]
Member: hexokinase (EC 2.7.1.1); glucokinase (EC 2.7.1.2). Genes: GCK (A0A8C4RDM3)
  D-glucose + ATP = D-glucose 6-phosphate + ADP + H(+) [RHEA:17825]
  a D-hexose + ATP = a D-hexose 6-phosphate + ADP + H(+) [RHEA:22740]
  D-fructose + ATP = D-fructose 6-phosphate + ADP + H(+) [RHEA:16125]
  D-mannose + ATP = D-mannose 6-phosphate + ADP + H(+) [RHEA:11028]
